Phenylalanine metabolism in Photobacterium leiognathi subsp mandapamensis svers11
Subsystem of AGORA2 Photobacterium leiognathi subsp mandapamensis svers11, a genome-scale metabolic model of Photobacterium leiognathi subsp mandapamensis svers11, version 2.01. It holds 13 reactions and 15 genes.
Reactions are grouped by the subsystem they have in other AGORA2 strains.

1. 3-deoxy-D-arabino-heptulosonate 7-phosphate synthetase, EC 4.1.2.15
   D-Erythrose 4-phosphate + H2O + Phosphoenolpyruvate → 2-Dehydro-3-deoxy-D-arabino-heptonate 7-phosphate + phosphate  (cytoplasm)
   Genes: (Photobacterium_leiognathi_subsp_mandapamensis_svers11__.RAST.CDS.3626 or Photobacterium_leiognathi_subsp_mandapamensis_svers11__.RAST.CDS.914 or Photobacterium_leiognathi_subsp_mandapamensis_svers11__.RAST.CDS.2078) and unknown gene and Photobacterium_leiognathi_subsp_mandapamensis_svers11__.RAST.CDS.651

2. 3-dehydroquinate synthase, EC 4.2.3.4
   2-Dehydro-3-deoxy-D-arabino-heptonate 7-phosphate → 3-Dehydroquinate + phosphate  (cytoplasm)
   Genes: Photobacterium_leiognathi_subsp_mandapamensis_svers11__.RAST.CDS.2166

3. 3-dehydroquinate dehydratase, irreversible, EC 4.2.1.10
   3-Dehydroquinate → 3-Dehydroshikimate + H2O  (cytoplasm)
   Genes: Photobacterium_leiognathi_subsp_mandapamensis_svers11__.RAST.CDS.4050

4. shikimate dehydrogenase, EC 1.1.1.25
   3-Dehydroshikimate + H+ + NADPH ⇌ NADP+ + Shikimate  (cytoplasm)
   Genes: Photobacterium_leiognathi_subsp_mandapamensis_svers11__.RAST.CDS.2420

5. shikimate kinase, EC 2.7.1.71
   ATP + Shikimate → ADP + H+ + Shikimate 5-phosphate  (cytoplasm)
   Genes: Photobacterium_leiognathi_subsp_mandapamensis_svers11__.RAST.CDS.2167

6. 3-phosphoshikimate 1-carboxyvinyltransferase, EC 2.5.1.19
   Phosphoenolpyruvate + Shikimate 5-phosphate ⇌ 5-O-(1-Carboxyvinyl)-3-phosphoshikimate + phosphate  (cytoplasm)
   Genes: Photobacterium_leiognathi_subsp_mandapamensis_svers11__.RAST.CDS.696

7. chorismate synthase, EC 4.2.3.5
   5-O-(1-Carboxyvinyl)-3-phosphoshikimate → chorismate + phosphate  (cytoplasm)
   Genes: Photobacterium_leiognathi_subsp_mandapamensis_svers11__.RAST.CDS.1704

8. 2-oxopent-4-enoate hydratase, EC 4.2.1.80
   H2O + 2-Oxopent-4-enoate → 4-Hydroxy-2-oxopentanoate  (cytoplasm)
   Genes: Photobacterium_leiognathi_subsp_mandapamensis_svers11__.RAST.CDS.2887

9. L-Phenylalanine,tetrahydrobiopterin:oxygen oxidoreductase, EC 1.14.16.1
   O2 + L-phenylalanine + 5,6,7,8-tetrahydrobiopterin → 6,7-dihydrobiopterin + H2O + L-tyrosine  (cytoplasm)
   Genes: Photobacterium_leiognathi_subsp_mandapamensis_svers11__.RAST.CDS.3263

10. Phenylalanine Transaminase, EC 2.6.1.1, 2.6.1.42, 2.6.1.5, 2.6.1.57, 2.6.1.58, 2.6.1.9
   2-Oxoglutarate + L-phenylalanine ⇌ L-glutamate + keto-phenylpyruvate  (cytoplasm)
   Genes: Photobacterium_leiognathi_subsp_mandapamensis_svers11__.RAST.CDS.563 and unknown gene

11. Phenylpyruvate:Oxygen Oxidoreductase (Hydroxylating, Decarboxylating), EC 1.13.11.27
   O2 + keto-phenylpyruvate → 2-Hydroxyphenylacetate + CO2  (cytoplasm)
   Genes: Photobacterium_leiognathi_subsp_mandapamensis_svers11__.RAST.CDS.3700

12. L-Phenylalanine, Tetrahydrobiopterin:Oxygen Oxidoreductase (4-Hydroxylating)
   O2 + L-phenylalanine + 5,6,7,8-tetrahydrobiopterin → 4a-hydroxytetrahydrobiopterin + L-tyrosine  (cytoplasm)
   Genes: Photobacterium_leiognathi_subsp_mandapamensis_svers11__.RAST.CDS.3263

13. prephenate dehydratase, EC 4.2.1.51
   H+ + Prephenate → CO2 + H2O + keto-phenylpyruvate  (cytoplasm)
   Genes: Photobacterium_leiognathi_subsp_mandapamensis_svers11__.RAST.CDS.2080

Genes: Photobacterium_leiognathi_subsp_mandapamensis_svers11__.RAST.CDS.1704, Photobacterium_leiognathi_subsp_mandapamensis_svers11__.RAST.CDS.3626, Photobacterium_leiognathi_subsp_mandapamensis_svers11__.RAST.CDS.914, Photobacterium_leiognathi_subsp_mandapamensis_svers11__.RAST.CDS.2078, Photobacterium_leiognathi_subsp_mandapamensis_svers11__.RAST.CDS.651, Photobacterium_leiognathi_subsp_mandapamensis_svers11__.RAST.CDS.2166, Photobacterium_leiognathi_subsp_mandapamensis_svers11__.RAST.CDS.4050, Photobacterium_leiognathi_subsp_mandapamensis_svers11__.RAST.CDS.2887, Photobacterium_leiognathi_subsp_mandapamensis_svers11__.RAST.CDS.3263, Photobacterium_leiognathi_subsp_mandapamensis_svers11__.RAST.CDS.563, Photobacterium_leiognathi_subsp_mandapamensis_svers11__.RAST.CDS.2080, Photobacterium_leiognathi_subsp_mandapamensis_svers11__.RAST.CDS.3700, Photobacterium_leiognathi_subsp_mandapamensis_svers11__.RAST.CDS.696, Photobacterium_leiognathi_subsp_mandapamensis_svers11__.RAST.CDS.2420, Photobacterium_leiognathi_subsp_mandapamensis_svers11__.RAST.CDS.2167